Pyridoxal 5'-phosphate salvage pathway

Organism: Capsicum annuum
Source: Plant Reactome R-CAN-1119534; GO: pyridoxal 5'-phosphate salvage (GO:0009443)

Inferred computationally, by protein orthology, from the curated rice pathway; names of forms and residue numbers follow that pathway's proteins.

Parent pathway: Cofactor biosyntheses

Steps, following the curated links (steps without a link are placed after those that make their inputs):

Step 1. ATP+pyridoxamine->ADP+pyridoxamine 5'-phosphate
Equation: ATP + PXA → PXAP + ADP
Takes place in: cytosol
Catalyst: T459_06425, pyridoxal kinase activity (EC 2.7.1.35)
Where:
  PXA = pyridoxamine
  PXAP = pyridoxamine 5'-phosphate
Leads to: step 2

Step 2. Pyridoxamine-phosphate oxidase
Equation: PXAP + H2O + O2 → H2O2 + NH3 + PXLP
Takes place in: cytosol
Catalyst: pyridoxal 5'-phosphate synthase, pyridoxamine phosphate oxidase activity (EC 1.4.3.5)
Where:
  PXLP = pyridoxal 5'-phosphate(2-)
  pyridoxal 5'-phosphate synthase = any of LOC107870897, T459_17259, Homologues of pyridoxamine 5'-phosphate oxidase family protein (LOC_OS10G23120.1)
  Homologues of pyridoxamine 5'-phosphate oxidase family protein (LOC_OS10G23120.1) = any of LOC107862446, LOC107862447

Step 3. pyridoxal 5'-phosphate synthase
Equation: PDXP + O2 → H2O2 + PXLP
Takes place in: cytosol
Catalyst: pyridoxal 5'-phosphate synthase, pyridoxamine phosphate oxidase activity (EC 1.4.3.5)
Where:
  PDXP = pyridoxine 5'-phosphate

Step 4. Pyridoxal kinase
Equation: ATP + PXL → ADP + PXLP
Takes place in: cytosol
Catalyst: T459_06425, pyridoxal kinase activity (EC 2.7.1.35)
Where:
  PXL = pyridoxal

Members (5): LOC107862446, LOC107862447, LOC107870897, T459_06425, T459_17259